One subsystem of Path2Models BMID000000141917, a genome-scale metabolic model of Thermoanaerobacter sp. (strain X514): 4 reactions and 8 genes.
The model assigns no subsystems; reactions are grouped by the KEGG pathway of their KEGG reaction, so a group may be only a fragment of its pathway. Arrows are two-way because the pipeline did not curate directions.

1. Palmitate:CoA ligase (AMP-forming), EC 6.2.1.12, 6.2.1.3
   diphosphate(3-) + AMP + palmitoyl-CoA <=> palmitate + CoA + ATP  (intracellular)
   Genes: Teth514_1062

2. (S)-3-Hydroxybutanoyl-CoA hydro-lyase, EC 4.2.1.-, 4.2.1.116, 4.2.1.17, 4.2.1.55
   H2O + crotonoyl-CoA(4-) <=> (S)-3-hydroxybutanoyl-CoA(4-)  (intracellular)

3. primary_alcohol:NAD+ oxidoreductase, EC 1.1.1.1, 1.1.1.71
   H(+) + NADH(2-) + aldehyde <=> NAD(+) + a primary alcohol  (intracellular)
   Genes: Teth514_0627 or Teth514_1935 or MetaCyc_GHCK_646_MONOMER or MetaCyc_GHCK_672_MONOMER or MetaCyc_GHCK_1928_MONOMER

4. Aldehyde:NAD+ oxidoreductase, EC 1.2.1.3, 1.2.1.5
   H2O + aldehyde + NAD(+) <=> 2 H(+) + NADH(2-) + fatty acid anion  (intracellular)
   Genes: MetaCyc_GHCK_1960_MONOMER or MetaCyc_GHCK_1988_MONOMER

Genes: Teth514_0627, Teth514_1935, MetaCyc_GHCK_646_MONOMER, MetaCyc_GHCK_672_MONOMER, MetaCyc_GHCK_1928_MONOMER, Teth514_1062, MetaCyc_GHCK_1960_MONOMER, MetaCyc_GHCK_1988_MONOMER

Subsystem: Fatty acid degradation